Organism: Manihot esculenta
Source: MapMan bin assignment (MapMan store resource 540)

ATPase component (1):
LOC110623652

Component ARP5 (1):
LOC110624725

Component ARP8 (1):
LOC110615864

Component IES6 (1):
LOC110627024

Component IES2 (4):
- LOC110611877 (uncharacterized LOC110611877)
- LOC110616312 (uncharacterized LOC110616312)
- manes.08g110800
- manes.08g110900

MapMan bin: Chromatin organisation > nucleosome remodeling > INO80 chromatin remodeling complex
Identifier: 12.4.3
Parent bin: Chromatin organisation > nucleosome remodeling
Child terms with annotated genes: Chromatin organisation > nucleosome remodeling > INO80 chromatin remodeling complex > ATPase component Ino80 (1); Chromatin organisation > nucleosome remodeling > INO80 chromatin remodeling complex > component ARP5 (1); Chromatin organisation > nucleosome remodeling > INO80 chromatin remodeling complex > component ARP8 (1); Chromatin organisation > nucleosome remodeling > INO80 chromatin remodeling complex > component IES6 (1); Chromatin organisation > nucleosome remodeling > INO80 chromatin remodeling complex > component IES2 (4)
